L-methionine biosynthesis via de novo pathway in Turicimonas muris

Class: Amino-acid biosynthesis. Proteins placed by automatic annotation (unreviewed entries).

Sub-pathway: L-homoserine from L-aspartate
Step 1 of 3: aspartate kinase (EC 2.7.2.4). Genes: ADH67_02735 (A0A227KRV8)
  L-aspartate + ATP = 4-phospho-L-aspartate + ADP [RHEA:23776]
Step 2 of 3: aspartate-semialdehyde dehydrogenase (EC 1.2.1.11). Genes: ADH67_04955 (A0A227KQA3)
  L-aspartate 4-semialdehyde + phosphate + NADP(+) = 4-phospho-L-aspartate + NADPH + H(+) [RHEA:24284]

Not placed at a step:
Other members. Genes: ADH67_12105 (A0A227KAH8)
